# Pentose phosphate pathway - Nostoc sp. CENA543
KEGG pathway noe00030
Organism: Nostoc sp. CENA543 (Prokaryotes > Bacteria > Cyanobacteriota > Nostoc)
Genes are placed on KEGG's reference pathway by orthology. The organism may not use every step.
Class: Metabolism > Carbohydrate metabolism

The pentose phosphate pathway is a process of glucose turnover that produces NADPH as reducing equivalents and pentoses as essential parts of nucleotides. There are two different phases in the pathway. One is irreversible oxidative phase in which glucose-6P is converted to ribulose-5P by oxidative decarboxylation, and NADPH is generated. The other is reversible non-oxidative phase in which phosphorylated sugars are interconverted to generate xylulose-5P, ribulose-5P, and ribose-5P. Phosphoribosyl pyrophosphate (PRPP) formed from ribose-5P is an activated compound used in the biosynthesis of histidine and purine/pyrimidine nucleotides. This pathway map also shows the Entner-Doudoroff pathway where 6-P-gluconate is dehydrated and then cleaved into pyruvate and glyceraldehyde-3P.

Pentose phosphate pathway (Pentose phosphate cycle) (module M00004, complete in this genome):
(1) beta-D-Glucose 6-phosphate => D-Glucono-1,5-lactone 6-phosphate. beta-D-Glucose 6-phosphate + NADP+ <=> D-Glucono-1,5-lactone 6-phosphate + NADPH + H+ (R02736, EC 1.1.1.363, 1.1.1.49). Catalysed by glucose-6-phosphate 1-dehydrogenase: CLI64_18965. Alternatively: beta-D-Glucose 6-phosphate + NAD+ <=> D-Glucono-1,5-lactone 6-phosphate + NADH + H+ (R10907, EC 1.1.1.363). Catalysed by glucose-6-phosphate 1-dehydrogenase: CLI64_18965.
(2) D-Glucono-1,5-lactone 6-phosphate => 6-Phospho-D-gluconate. D-Glucono-1,5-lactone 6-phosphate + H2O <=> 6-Phospho-D-gluconate (R02035, EC 3.1.1.31). Catalysed by 6-phosphogluconolactonase: pgl (CLI64_27040).
(3) 6-Phospho-D-gluconate => D-Ribulose 5-phosphate. 6-Phospho-D-gluconate + NADP+ <=> D-Ribulose 5-phosphate + CO2 + NADPH + H+ (R01528, EC 1.1.1.44). Catalysed by 6-phosphogluconate dehydrogenase: CLI64_19645. Alternatively: 6-Phospho-D-gluconate + NAD+ <=> D-Ribulose 5-phosphate + CO2 + NADH + H+ (R10221, EC 1.1.1.343). Catalysed by 6-phosphogluconate dehydrogenase: CLI64_19645.
(4) D-Ribulose 5-phosphate <=> D-Xylulose 5-phosphate (R01529, EC 5.1.3.1). Catalysed by ribulose-phosphate 3-epimerase: CLI64_26855.
(5) From the product of step 3: D-Ribulose 5-phosphate <=> D-Ribose 5-phosphate. D-Ribose 5-phosphate <=> D-Ribulose 5-phosphate (R01056, EC 5.3.1.6). Catalysed by ribose 5-phosphate isomerase A: CLI64_02650.
(6) D-Ribose 5-phosphate + D-Xylulose 5-phosphate <=> Sedoheptulose 7-phosphate + D-Glyceraldehyde 3-phosphate. Sedoheptulose 7-phosphate + D-Glyceraldehyde 3-phosphate <=> D-Ribose 5-phosphate + D-Xylulose 5-phosphate (R01641, EC 2.2.1.1). Catalysed by transketolase: CLI64_08075, tkt (CLI64_25915).
(7) Sedoheptulose 7-phosphate + D-Glyceraldehyde 3-phosphate <=> D-Erythrose 4-phosphate + D-Fructose 6-phosphate (R08575, EC 2.2.1.2). Catalysed by transaldolase: tal (CLI64_18970), tal (CLI64_28425).
(8) D-Erythrose 4-phosphate + D-Xylulose 5-phosphate <=> D-Fructose 6-phosphate + D-Glyceraldehyde 3-phosphate. D-Fructose 6-phosphate + D-Glyceraldehyde 3-phosphate <=> D-Erythrose 4-phosphate + D-Xylulose 5-phosphate (R01067, EC 2.2.1.1). Catalysed by transketolase: CLI64_08075, tkt.
(9) D-Fructose 6-phosphate <=> alpha-D-Glucose 6-phosphate. alpha-D-Glucose 6-phosphate <=> D-Fructose 6-phosphate (R13199, EC 5.3.1.9). Catalysed by glucose-6-phosphate isomerase: pgi (CLI64_18405).
(10) alpha-D-Glucose 6-phosphate <=> beta-D-Glucose 6-phosphate (R02739, EC 5.3.1.9). Catalysed by glucose-6-phosphate isomerase: pgi.

Formaldehyde assimilation, ribulose monophosphate pathway (module M00345, partly present):
(1) D-Ribulose 5-phosphate + Formaldehyde <=> D-arabino-Hex-3-ulose 6-phosphate. Reaction R05338. No gene is listed for this step.
(2) D-arabino-Hex-3-ulose 6-phosphate <=> D-Fructose 6-phosphate. Reaction R05339. No gene is listed for this step.
(3) D-Fructose 6-phosphate => D-Fructose 1,6-bisphosphate. ATP + D-Fructose 6-phosphate <=> ADP + D-Fructose 1,6-bisphosphate (R00756, EC 2.7.1.11). Catalysed by ATP-dependent phosphofructokinase / diphosphate-dependent phosphofructokinase: CLI64_07480, CLI64_10545.
(4) D-Fructose 1,6-bisphosphate <=> D-Glyceraldehyde 3-phosphate. D-Fructose 1,6-bisphosphate <=> Glycerone phosphate + D-Glyceraldehyde 3-phosphate (R01068, EC 4.1.2.13). Catalysed by fructose-bisphosphate aldolase, class II: fba (CLI64_28585); fructose-bisphosphate aldolase, class I: CLI64_03645.

Further reactions:
  2-Dehydro-3-deoxy-6-phospho-D-gluconate <=> D-Glyceraldehyde 3-phosphate + Pyruvate (R05605, EC 4.1.2.14). Catalysed by 2-dehydro-3-deoxyphosphogluconate aldolase / (4S)-4-hydroxy-2-oxoglutarate aldolase: CLI64_09560.
  D-Ribose 5-phosphate <=> 5-Phospho-alpha-D-ribose 1-diphosphate. ATP + D-Ribose 5-phosphate <=> AMP + 5-Phospho-alpha-D-ribose 1-diphosphate (R01049, EC 2.7.6.1). Catalysed by ribose-phosphate pyrophosphokinase: CLI64_23220.
  D-Xylulose 5-phosphate => D-Glyceraldehyde 3-phosphate. D-Xylulose 5-phosphate + Orthophosphate <=> Acetyl phosphate + D-Glyceraldehyde 3-phosphate + H2O (R01621, EC 4.1.2.9). Catalysed by xylulose-5-phosphate/fructose-6-phosphate phosphoketolase: CLI64_28405.
  D-Fructose 6-phosphate <=> D-Fructose 1,6-bisphosphate. Diphosphate + D-Fructose 6-phosphate <=> Orthophosphate + D-Fructose 1,6-bisphosphate (R00764, EC 2.7.1.90). Catalysed by ATP-dependent phosphofructokinase / diphosphate-dependent phosphofructokinase: CLI64_07480, CLI64_10545.
  D-Fructose 1,6-bisphosphate => D-Fructose 6-phosphate. D-Fructose 1,6-bisphosphate + H2O <=> D-Fructose 6-phosphate + Orthophosphate (R00762, EC 3.1.3.11). Catalysed by fructose-1,6-bisphosphatase I: CLI64_18975; fructose-1,6-bisphosphatase II / sedoheptulose-1,7-bisphosphatase: glpX (CLI64_18455).
  alpha-D-Glucose 6-phosphate <=> beta-D-Fructose 6-phosphate (R02740, EC 5.3.1.9). Catalysed by glucose-6-phosphate isomerase: pgi.
  D-Gluconic acid => 6-Phospho-D-gluconate. ATP + D-Gluconic acid <=> ADP + 6-Phospho-D-gluconate (R01737, EC 2.7.1.12). Catalysed by gluconokinase: CLI64_27330.
  D-Ribose <=> D-Ribose 5-phosphate. ATP + D-Ribose <=> ADP + D-Ribose 5-phosphate (R01051, EC 2.7.1.15). Catalysed by ribokinase: rbsK (CLI64_24120).
  beta-D-Glucose <=> D-Glucono-1,5-lactone. beta-D-Glucose + NAD+ <=> D-Glucono-1,5-lactone + NADH + H+ (R01520, EC 1.1.1.47). Catalysed by glucose 1-dehydrogenase: CLI64_15550, CLI64_18275, CLI64_23585.
  beta-D-Glucose <=> D-Glucono-1,5-lactone. beta-D-Glucose + NADP+ <=> D-Glucono-1,5-lactone + NADPH + H+ (R01521, EC 1.1.1.47). Catalysed by glucose 1-dehydrogenase: CLI64_15550, CLI64_18275, CLI64_23585.
  2-Deoxy-D-ribose 5-phosphate <=> D-Glyceraldehyde 3-phosphate. 2-Deoxy-D-ribose 5-phosphate <=> D-Glyceraldehyde 3-phosphate + Acetaldehyde (R01066, EC 4.1.2.4). Catalysed by deoxyribose-phosphate aldolase: deoC (CLI64_28875).
  Deoxyribose <=> 2-Deoxy-D-ribose 5-phosphate. 2-Deoxy-D-ribose 5-phosphate + ADP <=> Deoxyribose + ATP (R02750, EC 2.7.1.15). Catalysed by ribokinase: rbsK.

Compounds on the reference map, across all species:
Pyruvate; D-Glucose; D-Fructose 6-phosphate; D-Ribose 5-phosphate; D-Glyceraldehyde 3-phosphate; 5-Phospho-alpha-D-ribose 1-diphosphate; D-Ribose; 3-Phospho-D-glycerate; D-Glucono-1,5-lactone; D-Ribulose 5-phosphate; 2-Dehydro-3-deoxy-D-gluconate; beta-D-Glucose; D-Xylulose 5-phosphate; D-Gluconic acid; D-Glycerate; D-Erythrose 4-phosphate; 6-Phospho-D-gluconate; D-Fructose 1,6-bisphosphate; D-Glyceraldehyde; alpha-D-Ribose 1-phosphate; 2-Phospho-D-glycerate; alpha-D-Glucose 6-phosphate; 2-Deoxy-D-ribose 1-phosphate; 2-Deoxy-D-ribose 5-phosphate; D-Ribose 1,5-bisphosphate; beta-D-Glucose 6-phosphate; D-Ribulose 1,5-bisphosphate; 6-Phospho-2-dehydro-D-gluconate; D-Glucono-1,5-lactone 6-phosphate; Deoxyribose; Sedoheptulose; 2-Amino-2-deoxy-D-gluconate; 2-Dehydro-3-deoxy-6-phospho-D-gluconate; Sedoheptulose 7-phosphate; D-arabino-Hex-3-ulose 6-phosphate; 2-Keto-D-gluconic acid; D-Glucosaminate-6-phosphate

Modules complete in this genome:
  Pentose phosphate pathway (Pentose phosphate cycle) (M00004)
  PRPP biosynthesis, ribose-5P => PRPP (M00005)
  Pentose phosphate pathway, oxidative phase, glucose-6P => ribulose-5P (M00006)
  Pentose phosphate pathway, non-oxidative phase, fructose-6P => ribose-5P (M00007)

Related pathways:
  Glycolysis / Gluconeogenesis; Pentose and glucuronate interconversions; Galactose metabolism; Purine metabolism; Pyrimidine metabolism; Histidine metabolism; Glyoxylate and dicarboxylate metabolism; Vitamin B6 metabolism
